# Phosphotransferase system (PTS) - Sulfitobacter donghicola
KEGG pathway sdo02060
Organism: Sulfitobacter donghicola (Prokaryotes > Bacteria > Alphaproteobacteria > Sulfitobacter)
Genes are placed on KEGG's reference pathway by orthology. The organism may not use every step.
Class: Environmental Information Processing > Membrane transport

Interactions and regulation (reference wiring, genes placed by orthology)
ptsP activates SD1155_07695 [ptsH] by phosphorylation.
SD1155_07695 [ptsH] activates SD1155_09265 [crr], SD1155_10640 [nagE], SD1155_01685 [scrA]/SD1155_01250 [scrA], SD1155_02830 [bglF], the complex of SD1155_00680 [lacE] + SD1155_00685 [lacF], SD1155_00480 [cmtB]/SD1155_00470 [mtlA], SD1155_02460 [ptsG] and SD1155_03700 [manP] by phosphorylation.
SD1155_09265 [crr] is linked to D-Glucose 6-phosphate (relation type not given).
SD1155_02460 [ptsG] is linked to D-Glucose 6-phosphate (relation type not given).
SD1155_10640 [nagE] is linked to N-Acetyl-D-glucosamine 6-phosphate (relation type not given).
SD1155_09265 [crr] is linked to Maltose 6'-phosphate/D-Glucose 6-phosphate (relation type not given).
SD1155_02830 [bglF] is linked to Arbutin 6-phosphate/Salicin 6-phosphate (relation type not given).
SD1155_01685 [scrA]/SD1155_01250 [scrA] is linked to Sucrose 6-phosphate (relation type not given).
SD1155_09265 [crr] is linked to Arbutin 6-phosphate/Salicin 6-phosphate/6-Phospho-beta-D-glucosyl-(1,4)-D-glucose (relation type not given).
SD1155_09265 [crr] is linked to N-Acetylmuramic acid 6-phosphate (relation type not given).
SD1155_09265 [crr] is linked to alpha,alpha'-Trehalose 6-phosphate (relation type not given).
SD1155_03700 [manP] activates D-Mannose 6-phosphate by phosphorylation.
SD1155_00480 [cmtB]/SD1155_00470 [mtlA] is linked to D-Mannitol 1-phosphate (relation type not given).
The complex of SD1155_00680 [lacE] + SD1155_00685 [lacF] is linked to Lactose 6'-phosphate (relation type not given).
SD1155_07695 [ptsH] activates SD1155_06290 [fruA] by phosphorylation.
D-Glucose is linked to SD1155_09265 [crr] (relation type not given).
pfkB is linked to beta-D-Fructose 1,6-bisphosphate (relation type not given).
N-Acetyl-D-glucosamine is linked to SD1155_10640 [nagE] (relation type not given).
Maltose/D-Glucose is linked to SD1155_09265 [crr] (relation type not given).
D-Glucose/D-Glucoside is linked to SD1155_02460 [ptsG] (relation type not given).
Sucrose is linked to SD1155_01685 [scrA]/SD1155_01250 [scrA] (relation type not given).
Arbutin/Salicin is linked to SD1155_02830 [bglF] (relation type not given).
Arbutin/Salicin/Cellobiose is linked to SD1155_09265 [crr] (relation type not given).
alpha,alpha-Trehalose is linked to SD1155_09265 [crr] (relation type not given).
N-Acetylmuramate is linked to SD1155_09265 [crr] (relation type not given).
Lactose is linked to the complex of SD1155_00680 [lacE] + SD1155_00685 [lacF] (relation type not given).
Mannitol is linked to SD1155_00480 [cmtB]/SD1155_00470 [mtlA] (relation type not given).
D-Mannose activates SD1155_03700 [manP] by phosphorylation.

Genes
ptsP (SD1155_07700): phosphoenolpyruvate--protein phosphotransferase [K08483; EC 2.7.3.9]
SD1155_07695: phosphocarrier protein HPr [K02784]
SD1155_02460: PTS glucose transporter subunit IICBA [K20118; EC 2.7.1.199]
SD1155_09265: PTS glucose transporter subunit IIA [K02777; EC 2.7.1.-]
SD1155_10640: PTS glucose transporter subunit IIBC [K02804; EC 2.7.1.193]
SD1155_01685: PTS maltose transporter subunit IIBC [K02810; EC 2.7.1.211]
SD1155_01250: permease [K02810; EC 2.7.1.211]
SD1155_02830: PTS beta-glucoside transporter subunit EIIBCA [K02757; EC 2.7.1.-]
SD1155_01295: PTS alpha-glucoside transporter subunit IIBC [K02750; EC 2.7.1.208, 2.7.1.-]
SD1155_03700: PTS mannose transporter subunit IIABC [K25814; EC 2.7.1.191]
SD1155_00480: PTS mannitol transporter subunit IIA [K02798; EC 2.7.1.197]
SD1155_00470: PTS mannitol transporter subunit IICBA [K02800; EC 2.7.1.197]
SD1155_00685: PTS lactose/cellobiose transporter subunit IIA [K02786; EC 2.7.1.207]
SD1155_00680: PTS lactose transporter subunit IIBC [K02788; EC 2.7.1.207]
SD1155_06290: PTS fructose transporter subunit IIC [K02770; EC 2.7.1.202]
pfkB (SD1155_06285): 1-phosphofructokinase [K00882; EC 2.7.1.56]
